CTP biosynthesis via de novo pathway in Cupriavidus agavae

Class: Pyrimidine metabolism. Proteins placed by automatic annotation (unreviewed entries).

Sub-pathway: UDP from UMP (UMPK route)
Step 1 of 1: UMP kinase (EC 2.7.4.22). Genes: pyrH (EV147_1015, A0A4V2FHZ5)
  UMP + ATP = UDP + ADP [RHEA:24400]

Sub-pathway: CTP from UDP
Step 2 of 2: CTP synthase (glutamine hydrolyzing) (EC 6.3.4.2). Genes: pyrG (EV147_1599, A0A4Q7S9S8)
  UTP + L-glutamine + ATP + H2O = CTP + L-glutamate + ADP + phosphate + 2 H(+) [RHEA:26426]
  UTP + NH4(+) + ATP = CTP + ADP + phosphate + 2 H(+) [RHEA:16597]
  L-glutamine + H2O = L-glutamate + NH4(+) [RHEA:15889]
